Escherichia coli 1943

Carbohydrate-active enzymes of this genome, by CAZy family (locus or protein name [GenBank protein]).
Taxonomy ID: 562
Lineage: cellular organisms; Bacteria; Pseudomonadati; Pseudomonadota; Gammaproteobacteria; Enterobacterales; Enterobacteriaceae; Escherichia
Glycoside Hydrolases (GH) in 48 proteins; GlycosylTransferases (GT) in 41 proteins; Carbohydrate Esterases (CE) in 5 proteins; Carbohydrate-Binding Modules (CBM) in 8 proteins

GH1 (4): CNQ54_12085 [ATB83096.1]; CNQ54_04745 [ATB81770.1]; CNQ54_00130 [ATB80930.1]; CNQ54_05815 [ATB85346.1]
GH2 (3): CNQ54_11520 [ATB82993.1]; CNQ54_18780 (LacZ) [ATB84306.1]; CNQ54_03660 [ATB81570.1]
GH3 (2): CNQ54_08555 [ATB82457.1]; CNQ54_14825 [ATB83590.1]
GH4 (3): CNQ54_00335 (fragment) [ATB80968.1]; CNQ54_22330 [ATB84944.1]; CNQ54_10880 [ATB82875.1]
GH8 (1): CNQ54_01275 [ATB81136.1]
GH13 (4): CNQ54_09555 [ATB82637.1]; CNQ54_21665 (TreC) [ATB84821.1]; CNQ54_00985 [ATB81085.1]; CNQ54_13470 [ATB83348.1]
GH19 (1): CNQ54_09985 [ATB82713.1]
GH23 (4): CNQ54_20955 [ATB84696.1]; CNQ54_04380 [ATB81703.1]; CNQ54_14130 [ATB83463.1]; CNQ54_06470 [ATB82077.1]
GH23+CBM50+CBM50 (1): CNQ54_19795 [ATB84486.1]
GH24 (3): CNQ54_11865 [ATB83056.1]; CNQ54_14500 [ATB83530.1]; CNQ54_13110 [ATB83281.1]
GH25 (1): CNQ54_08710 [ATB82487.1]
GH31 (1): CNQ54_00510 [ATB80999.1]
GH32 (1): CNQ54_07440 [ATB82250.1]
GH37 (2): CNQ54_01350 (TreF) [ATB81149.1]; CNQ54_14110 (TreA) [ATB83459.1]
GH38 (1): CNQ54_16860 [ATB83957.1]
GH63 (1): CNQ54_03640 [ATB81566.1]
GH65 (1): CNQ54_13435 [ATB83341.1]
GH73 (1): CNQ54_14955 (FlgJ) [ATB83616.1]
GH77 (1): CNQ54_01910 [ATB81252.1]
GH102 (1): CNQ54_05260 [ATB81859.1]
GH103 (1): CNQ54_05890 [ATB81978.1]
GH186 (2): CNQ54_15115 (MdoG) [ATB85421.1]; CNQ54_12725 (MdoD) [ATB83206.1]
GHnc (4): CNQ54_00990 [ATB81086.1]; CNQ54_25700 [ATB85702.1]; CNQ54_24660 [ATB85532.1]; CNQ54_14875 [ATB83600.1]
GT2 (10): CNQ54_00710 [ATB81037.1]; CNQ54_09055 [ATB82555.1]; CNQ54_18695 [ATB84291.1]; CNQ54_15255 (PgaC) [ATB83671.1]; CNQ54_01265 (BcsA) [ATB81134.1]; CNQ54_07930 [ATB82342.1]; CNQ54_08935 [ATB82531.1]; CNQ54_15110 [ATB83647.1]; CNQ54_09015 [ATB82547.1]; CNQ54_08915 [ATB82527.1]
GT2+GT25 (1): CNQ54_19500 [ATB84437.1]
GT4 (5): CNQ54_09030 [ATB82550.1]; CNQ54_08960 (WcaI) [ATB82536.1]; CNQ54_08990 (WcaL) [ATB82542.1]; CNQ54_00645 [ATB81024.1]; CNQ54_00670 [ATB81029.1]
GT5 (1): CNQ54_01830 [ATB81237.1]
GT8 (2): CNQ54_00665 [ATB81028.1]; CNQ54_00655 [ATB81026.1]
GT9 (3): CNQ54_00640 [ATB81023.1]; CNQ54_00680 [ATB81031.1]; CNQ54_00685 [ATB81032.1]
GT19 (1): CNQ54_19945 [ATB84508.1]
GT20 (1): CNQ54_09720 [ATB82665.1]
GT26 (1): CNQ54_24140 [ATB85260.1]
GT28 (1): CNQ54_20430 (MurG) [ATB84601.1]
GT30 (1): CNQ54_00635 [ATB81022.1]
GT35 (2): CNQ54_01835 [ATB81238.1]; CNQ54_01905 [ATB81251.1]
GT51 (4): CNQ54_02960 [ATB81442.1]; CNQ54_20115 (MrcB) [ATB84541.1]; CNQ54_02040 [ATB81274.1]; CNQ54_06665 [ATB82115.1]
GT56 (1): CNQ54_24150 [ATB85262.1]
GT83 (1): CNQ54_07915 [ATB82339.1]
GT119 (2): CNQ54_17335 [ATB84040.1]; CNQ54_20435 [ATB84602.1]
GT120 (1): CNQ54_24145 [ATB85261.1]
GT121 (1): CNQ54_00675 [ATB81030.1]
GTnc (1): CNQ54_08925 (WcaC) [ATB82529.1]
CE4+GH153 (1): CNQ54_15250 (PgaB) [ATB83670.1]
CE8 (1): CNQ54_16635 [ATB83921.1]
CE9 (2): CNQ54_17130 [ATB84006.1]; CNQ54_03330 (NagA) [ATB81511.1]
CE11 (1): CNQ54_20400 (LpxC) [ATB84595.1]
CBM34+GH13 (1): CNQ54_18490 [ATB84253.1]
CBM48+GH13 (2): CNQ54_01820 [ATB81235.1]; CNQ54_01815 [ATB81234.1]
CBM50 (4): CNQ54_05635 [ATB81932.1]; CNQ54_04935 [ATB81807.1]; CNQ54_10190 [ATB82751.1]; CNQ54_06065 [ATB82008.1]